# Cobalamin transport and metabolism - Pseudohalocynthiibacter aestuariivivens
KEGG pathway paed04980
Organism: Pseudohalocynthiibacter aestuariivivens (Prokaryotes > Bacteria > Alphaproteobacteria > Pseudohalocynthiibacter)
Projected from a reference pathway through KEGG orthologs, so not all of it need apply to this organism.
Class: Organismal Systems > Digestive system

## Interactions and regulation (reference wiring, genes placed by orthology)
- G5B38_16495 [MMAB] activates Cob(II)alamin by binding.
- Cobamide coenzyme activates scpA.
- Cobamide coenzyme binds meaB.
- meaB binds scpA.

## Genes
- G5B38_16495: cob(I)yrinic acid a,c-diamide adenosyltransferase [K00798; EC 2.5.1.17]
- meaB (G5B38_17020): methylmalonyl Co-A mutase-associated GTPase MeaB [K07588; EC 3.6.5.-]
- scpA (G5B38_18520): methylmalonyl-CoA mutase [K01847; EC 5.4.99.2]
- G5B38_00870: methyltetrahydrofolate cobalamin methyltransferase [K00548; EC 2.1.1.13]
- bmt (G5B38_03595): betaine--homocysteine S-methyltransferase [K00548; EC 2.1.1.13]
